Phospholipid metabolism in Rubritalea profundi

Class: Lipid metabolism. Proteins placed by automatic annotation (unreviewed entries).

Member: acyl phosphate:glycerol-3-phosphate acyltransferase (EC 2.3.1.275). Genes: plsY (BSZ32_16825, A0A2S7U695)
  an acyl phosphate + sn-glycerol 3-phosphate = a 1-acyl-sn-glycero-3-phosphate + phosphate [RHEA:34075]
Member: phosphate acyltransferase (EC 2.3.1.274). Genes: plsX (BSZ32_02120, A0A2S7TYL1)
  a fatty acyl-[ACP] + phosphate = an acyl phosphate + holo-[ACP] [RHEA:42292]
